Butanoate metabolism in Clostridium luticellarii

Class: Lipid metabolism. Proteins placed by automatic annotation (unreviewed entries).

Other members. Genes: mmgB_2 (CLLU_33400, A0A2T0B926), mmgB_1 (CLLU_01190, A0A2T0BSR5)
